Protein lipoylation via endogenous pathway in Salinibacterium xinjiangense

Class: Protein modification. Proteins placed by automatic annotation (unreviewed entries).

Sub-pathway: protein N(6)-(lipoyl)lysine from octanoyl-[acyl-carrier-protein]
Step 1 of 2: lipoyl(octanoyl) transferase (EC 2.3.1.181). Genes: lipB (SAMN06296378_1798, A0A2C8ZNP8)
  octanoyl-[ACP] + L-lysyl-[protein] = N(6)-octanoyl-L-lysyl-[protein] + holo-[ACP] + H(+) [RHEA:17665]
Step 2 of 2: lipoyl synthase (EC 2.8.1.8). Genes: lipA (SAMN06296378_1797, A0A2C8ZNL3)
  [[Fe-S] cluster scaffold protein carrying a second [4Fe-4S](2+) cluster] + N(6)-octanoyl-L-lysyl-[protein] + 2 oxidized [2Fe-2S]-[ferredoxin] + 2 S-adenosyl-L-methionine + 4 H(+) = [[Fe-S] cluster scaffold protein] + N(6)-[(R)-dihydrolipoyl]-L-lysyl-[protein] + 4 Fe(3+) + 2 hydrogen sulfide + 2 5'-deoxyadenosine + 2 L-methionine + 2 reduced [2Fe-2S]-[ferredoxin] [RHEA:16585]
